One subsystem of EMBL GEMs Acetobacter cibinongensis 4H 1, a genome-scale metabolic model of Acetobacter cibinongensis 4H 1: 4 reactions and 5 genes.
The model file names no subsystems; reactions are grouped by the subsystem or pathway that their identifiers have in BiGG, VMH, KEGG or MetaCyc, so a group may be only a fragment of its pathway.

- L-Glutamine + H2O -> L-Glutamate + Ammonium in the periplasm. Glutaminase (EC 6.3.5.5), encoded by WP_048837221.1.
- ATP + L-Glutamate + Ammonium -> ADP + L-Glutamine + H+ + Phosphate in the cytosol. Glutamine synthetase (EC 6.3.1.2), encoded by WP_048838443.1.
- L-Glutamine + H2O -> L-Glutamate + Ammonium in the cytosol. Glutaminase (EC 6.3.5.5), encoded by WP_048837221.1 or WP_048837972.1.
- 2-Oxoglutarate + L-Glutamine + H+ + NADPH -> 2 L-Glutamate + NADP+ in the cytosol. Glutamate synthase (NADPH) (EC 1.4.1.13), encoded by WP_048837656.1 and WP_048837657.1.

Genes: WP_048838443.1, WP_048837221.1, WP_048837972.1, WP_048837656.1, WP_048837657.1

Subsystem: Glutamate metabolism